# Secondary bile acid biosynthesis - Aquabacter sp. L1I39
KEGG pathway aqi00121
Organism: Aquabacter sp. L1I39 (Prokaryotes > Bacteria > Alphaproteobacteria > Aquabacter)
Genes are placed on KEGG's reference pathway by orthology. The organism may not use every step.
Class: Metabolism > Lipid metabolism

Genes
  J5J86_09575: choloylglycine hydrolase family protein [K01442; EC 3.5.1.24]
